GDP-alpha-D-mannose biosynthesis in Zosterops lateralis melanops

Class: Nucleotide-sugar biosynthesis. Proteins placed by automatic annotation (unreviewed entries).

Sub-pathway: alpha-D-mannose 1-phosphate from D-fructose 6-phosphate
Step 1 of 2: mannose-6-phosphate isomerase (EC 5.3.1.8). Genes: ENSZLMG00000009264.1 (A0A8D2PEG7)
  D-mannose 6-phosphate = D-fructose 6-phosphate [RHEA:12356]
Step 2 of 2: phosphomannomutase (EC 5.4.2.8). Genes: ENSZLMG00000008321.1 (A0A8D2PCP7), ENSZLMG00000008611.1 (A0A8D2PFA3)
  alpha-D-mannose 1-phosphate = D-mannose 6-phosphate [RHEA:11140]
